Organism: Salinispora tropica CNB-440. Proteins placed by automatic annotation (unreviewed entries).

Sub-pathway: 5-amino-6-(D-ribitylamino)uracil from GTP
Step 1 of 4: GTP cyclohydrolase II (EC 3.5.4.25). Genes: ribA (Strop_2559, A4X803)
  GTP + 4 H2O = 2,5-diamino-6-hydroxy-4-(5-phosphoribosylamino)-pyrimidine + formate + 2 phosphate + 3 H(+) [RHEA:23704]
Step 2 of 4: diaminohydroxyphosphoribosylaminopyrimidine deaminase (EC 3.5.4.26); 5-amino-6-(5-phosphoribosylamino)uracil reductase (EC 1.1.1.193). Genes: Strop_1874 (A4X636)
  2,5-diamino-6-hydroxy-4-(5-phosphoribosylamino)-pyrimidine + H2O + H(+) = 5-amino-6-(5-phospho-D-ribosylamino)uracil + NH4(+) [RHEA:21868]
  5-amino-6-(5-phospho-D-ribitylamino)uracil + NADP(+) = 5-amino-6-(5-phospho-D-ribosylamino)uracil + NADPH + H(+) [RHEA:17845]

Sub-pathway: riboflavin from 2-hydroxy-3-oxobutyl phosphate and 5-amino-6-(D-ribitylamino)uracil
Step 1 of 2: 6,7-dimethyl-8-ribityllumazine synthase (EC 2.5.1.78). Genes: ribH (Strop_1878, A4X640)
  (2S)-2-hydroxy-3-oxobutyl phosphate + 5-amino-6-(D-ribitylamino)uracil = 6,7-dimethyl-8-(1-D-ribityl)lumazine + phosphate + 2 H2O + H(+) [RHEA:26152]

Pathway: riboflavin biosynthesis (cofactor biosynthesis) in Salinispora tropica CNB-440.
